Organism: Turicimonas muris YL45, genome GCF_016696765.1 (Betaproteobacteria); 2 of 3 orthologous groups of one pathway present.

- LipA, Lipoate synthase (COG0320; EC 2.8.1.8): I5Q81_RS06400 (WP_066594642.1, 320 aa)
  [[Fe-S] cluster scaffold protein carrying a second [4Fe-4S](2+) cluster] + N(6)-octanoyl-L-lysyl-[protein] + 2 oxidized [2Fe-2S]-[ferredoxin] + 2 S-adenosyl-L-methionine + 4 H(+) = [[Fe-S] cluster scaffold protein] + N(6)-[(R)-dihydrolipoyl]-L-lysyl-[protein] + 4 Fe(3+) + 2 hydrogen sulfide + 2 5'-deoxyadenosine + 2 L-methionine + 2 reduced [2Fe-2S]-[ferredoxin]
- LipB, Lipoate-protein ligase B (COG0321; EC 2.3.1.181): I5Q81_RS06390 (WP_066594640.1, 195 aa)
  octanoyl-[ACP] + L-lysyl-[protein] = N(6)-octanoyl-L-lysyl-[protein] + holo-[ACP] + H(+)
Not found in this genome: LplA (COG0095)

Pathway or system: Lipoate biosynthesis.
